Gemmobacter-aquarius (paromita98/RECONSTRUCTION-OF-GENOME-SCALE-METABOLIC-MODEL): THRBIOSYN-GS
Organism: Paragemmobacter aquarius
7 reactions and 3 genes.

1. ATP:L-aspartate 4-phosphotransferase, EC 2.7.2.4
   ATP + L-Aspartate <=> ADP + 4-Phospho-L-aspartate  (cytosol)
   Genes: NZ_CP028918_1_2387166_2388395

2. L-Aspartate-4-semialdehyde:NADP+ oxidoreductase (phosphorylating), EC 1.2.1.11
   Phosphate + NADP + L-Aspartate4-semialdehyde <=> H+ + NADPH + 4-Phospho-L-aspartate  (cytosol)
   Genes: NZ_CP028918_1_205727_204735

3. L-Homoserine:NAD+ oxidoreductase, EC 1.1.1.3
   H+ + NADH + L-Aspartate4-semialdehyde => NAD + L-Homoserine  (cytosol)

4. ATP:L-homoserine O-phosphotransferase, EC 2.7.1.39
   ATP + L-Homoserine => H+ + ADP + O-Phospho-L-homoserine  (cytosol)

5. O-phospho-L-homoserine phosphate-lyase (adding water;L-threonine-forming), EC 4.2.3.1
   H2O + O-Phospho-L-homoserine <=> Phosphate + L-Threonine  (cytosol)
   Genes: NZ_CP028918_1_1334224_1335588

6. L-Homoserine:NADP+ oxidoreductase, EC 1.1.1.3
   H+ + NADPH + L-Aspartate4-semialdehyde => NADP + L-Homoserine  (cytosol)

7. O-Phospho-4-hydroxy-L-threonine phospho-lyase (adding water), EC 4.2.3.1
   H2O + 4-(Phosphonooxy)-threonine <=> Phosphate + 4-Hydroxy-L-threonine  (cytosol)
   Genes: NZ_CP028918_1_1334224_1335588